One subsystem of EMBL GEMs Shewanella baltica OS678, a genome-scale metabolic model of Shewanella baltica OS678: 11 reactions and 10 genes.
The model file names no subsystems; reactions are grouped by the subsystem or pathway that their identifiers have in BiGG, VMH, KEGG or MetaCyc, so a group may be only a fragment of its pathway.

reaction | equation | compartment | EC | gene rule | PMID
Glucose 6-phosphate dehydrogenase | D-Glucose 6-phosphate + NADP+ <-> 6-phospho-D-glucono-1,5-lactone + H+ + NADPH | cytosol | 1.1.1.49 | zwf [WP_006081564_1] | -
6-phosphogluconolactonase | 6-phospho-D-glucono-1,5-lactone + H2O -> 6-Phospho-D-gluconate + H+ | cytosol | 3.1.1.31 | pgl [WP_006081565_1] | -
6-phosphogluconate dehydratase | 6-Phospho-D-gluconate -> 2-Dehydro-3-deoxy-D-gluconate 6-phosphate + H2O | cytosol | 4.2.1.12 | edd [WP_006081566_1] | -
2-dehydro-3-deoxy-phosphogluconate aldolase | 2-Dehydro-3-deoxy-D-gluconate 6-phosphate -> Glyceraldehyde 3-phosphate + Pyruvate | cytosol | 4.1.2.55 | SBAL678_RS34275 [WP_006081567_1] | -
Transaldolase | Glyceraldehyde 3-phosphate + Sedoheptulose 7-phosphate <-> D-Erythrose 4-phosphate + D-Fructose 6-phosphate | cytosol | 2.2.1.2 | tal [WP_006084969_1] | -
Transketolase | D-Erythrose 4-phosphate + D-Xylulose 5-phosphate <-> D-Fructose 6-phosphate + Glyceraldehyde 3-phosphate | cytosol | 2.2.1.1 | tkt [WP_012197618_1] | -
Transketolase | Alpha-D-Ribose 5-phosphate + D-Xylulose 5-phosphate <-> Glyceraldehyde 3-phosphate + Sedoheptulose 7-phosphate | cytosol | 2.2.1.1 | tkt [WP_012197618_1] | -
Phosphogluconate dehydrogenase | 6-Phospho-D-gluconate + NADP+ -> CO2 + NADPH + D-Ribulose 5-phosphate | cytosol | 1.1.1.44 | gnd [WP_006085525_1] | -
Ribulose 5-phosphate 3-epimerase | D-Ribulose 5-phosphate <-> D-Xylulose 5-phosphate | cytosol | 5.1.3.1 | rpe [WP_006084504_1] | -
Ribose-5-phosphate isomerase | Alpha-D-Ribose 5-phosphate <-> D-Ribulose 5-phosphate | cytosol | 5.3.1.6 | rpiA [WP_006082772_1] | -
Glucose 6 phosphate isomerase | D-Glucose 6-phosphate <-> Beta D glucose 6 phosphate | cytosol | 5.3.1.9 | pgi [WP_006084968_1] | -

Subsystem: Pentose phosphate pathway